rosmarinic acid biosynthesis II

Organism: Quercus suber
Source: CorkoakCyc enzyme list, placed on PMN pathways by enzyme name (computationally predicted pathway/genome database)

Reactions in order:
1. 5,6,7,8-tetrahydrobiopterin + L-tyrosine + dioxygen => L-dopa + 4a-hydroxy-L-erythro-5,6,7,8-tetrahydrobiopterin (EC 1.14.16.2; TYROSINE-3-MONOOXYGENASE-RXN)
   no enzyme is linked to this step in the database
2. L-dopa + 2-oxoglutarate <=> 3-(3,4-dihydroxyphenyl)pyruvate + L-glutamate (EC 2.6.1.49; 2.6.1.49-RXN)
   no enzyme is linked to this step in the database
3. 3-(3,4-dihydroxyphenyl)pyruvate + NAD(P)H + H+ => (R)-3-(3,4-dihydroxyphenyl)lactate + NAD(P)+ (EC 1.1.1.237; RXN-7632)
   enzyme: hydroxyphenyllactate dehydrogenase, encoded by LOC112021170, LOC112006291, LOC111985917, LOC111999526
4. (R)-3-(3,4-dihydroxyphenyl)lactate + (E)-caffeoyl-CoA => rosmarinate + coenzyme A (EC 2.3.1.140; RXN-7633)
   no enzyme is linked to this step in the database

Genes (4): LOC112021170, LOC112006291, LOC111985917, LOC111999526

Identifier: PWY-5049
Pathway class: Rosmarinate Biosynthesis
Part of: superpathway of rosmarinic acid biosynthesis
Evidence in the reference record: computational

Summary (from the reference record of this pathway):
General background: Rosmarinic acid (RA) is an ester of caffeic acid and 3,4-dihydrophenyllactic acid and is widely spread in species of the Lamiaceae and Boraginaceae [PMID 12482446] but also occurs in lower plants such as ferns and hornworts [PMID 12721853]. RA biosynthesis has been first investigated in Mentha arvense and Mentha piperita [PMID 5484678] confirming the involvement of two parallel pathways for the making of rosmarinic acid. The metabolic origin for the formation of the two crucial compounds coumaroyl-CoA and 4-hydroxyphenyllactate was identified as L-phenylalanine and L-tyrosine, respectively. Further research led to the clarification of the biosynthetic route in Coleus blumei (syn. Solenostemon scutellarioides) [PMID 12482446]. About the pathway: The most experimental support for the RA biosynthesis has been obtained from species of the Lamiaceae family (Coleus blumei, Anchusa officinalis) elucidating the detailed enzymatic steps resulting in the formation of RA (rosmarinic acid biosynthesis I). However, several enzymes of this pathway possess the ability to convert different substrates with comparable efficiency indicating that the production of rosmarinic acid may also be accomplished via a pathway variant (this pathway). Two crucial steps in the RA biosynthetic route comprise the reduction of 4-hydroxyphenylpyruvate to 4-hydroxyphenyllactate (hydroxyphenylpyruvate reductase - [PMID 15284489]) and the subsequent connection of this RA intermediate with coumaroyl-CoA in a transesterification reaction catalyzed by rosmarinic acid synthase. In addition to their usual monohydroxylated substrates both enzymes convert readily the corresponding dihydroxylated substrates to 3,4-dihydroxyphenyllactic acid (DHPL) [PMID 15284489]and rosmarinic acid, respectively. The enzyme catalyzing the entry step into this potential pathway is tyrosine hydroxylase (EC 1.14.16.2) and has been purified from Portulaca grandiflora. The formation of L-3,4-dihydroxyphenylalanine (DOPA) can also be accomplished by the action of polyphenol oxidases (EC 1.10.3.1) (e.g. [PMID 7948897]). The following reaction (transamination to 3,4-dihydroxypyruvate) has been found to be occurring in animals and bacteria but remains to be validated for plants. It is not known precisely at what stage in the rosmarinic acid biosynthesis the two hydroxygroups in the 3- and 3'-position of the phenolic rings are introduced. At present the depicted pathway can not be ruled out but it is more likely that the major biogenesis of RA proceeds via the pathway described in rosmarinic acid biosynthesis I.
